Pathway: Carbon fixation in photosynthetic organisms - Plasmodium gaboni
KEGG pathway pgab00710
Organism: Plasmodium gaboni (Eukaryotes > Protists > Alveolates > Apicomplexans)
Genes are placed on KEGG's reference pathway by orthology. The organism may not use every step.
Only part of this genome's gene assignments is listed here.
Class: Metabolism > Energy metabolism

Reductive pentose phosphate cycle (Calvin cycle) (module M00165, partly present):
1. CO2 + D-Ribulose 1,5-bisphosphate => 3-Phospho-D-glycerate. Reaction R00024.
2. 3-Phospho-D-glycerate => 3-Phospho-D-glyceroyl phosphate. ATP + 3-Phospho-D-glycerate <=> ADP + 3-Phospho-D-glyceroyl phosphate (R01512, EC 2.7.2.3). Catalysed by phosphoglycerate kinase: PGSY75_0922500.
3. 3-Phospho-D-glyceroyl phosphate => D-Glyceraldehyde 3-phosphate. D-Glyceraldehyde 3-phosphate + Orthophosphate + NAD+ <=> 3-Phospho-D-glyceroyl phosphate + NADH + H+ (R01061, EC 1.2.1.12). Catalysed by glyceraldehyde 3-phosphate dehydrogenase (phosphorylating): PGSY75_1462800.
4. D-Glyceraldehyde 3-phosphate <=> Glycerone phosphate (R01015, EC 5.3.1.1). Catalysed by triosephosphate isomerase (TIM): PGSY75_0318800, PGSY75_1439900.
5. D-Glyceraldehyde 3-phosphate + Glycerone phosphate => D-Fructose 1,6-bisphosphate. D-Fructose 1,6-bisphosphate <=> Glycerone phosphate + D-Glyceraldehyde 3-phosphate (R01068, EC 4.1.2.13). Catalysed by fructose-bisphosphate aldolase, class I: PGSY75_1444800.
6. D-Fructose 1,6-bisphosphate => D-Fructose 6-phosphate. Reaction R00762.
7. D-Fructose 6-phosphate + D-Glyceraldehyde 3-phosphate <=> D-Erythrose 4-phosphate + D-Xylulose 5-phosphate (R01067, EC 2.2.1.1). Catalysed by transketolase: PGSY75_0610800.
8. D-Erythrose 4-phosphate + Glycerone phosphate => Sedoheptulose 1,7-bisphosphate. Sedoheptulose 1,7-bisphosphate <=> Glycerone phosphate + D-Erythrose 4-phosphate (R01829, EC 4.1.2.13). Catalysed by fructose-bisphosphate aldolase, class I: PGSY75_1444800.
9. From the product of step 7: D-Erythrose 4-phosphate + D-Fructose 6-phosphate => Sedoheptulose 7-phosphate + D-Glyceraldehyde 3-phosphate. Reaction R08575.
10. From the product of step 8: Sedoheptulose 1,7-bisphosphate => Sedoheptulose 7-phosphate. Reaction R01845.
11. Sedoheptulose 7-phosphate + D-Glyceraldehyde 3-phosphate <=> D-Ribose 5-phosphate + D-Xylulose 5-phosphate (R01641, EC 2.2.1.1). Catalysed by transketolase: PGSY75_0610800.
12. D-Ribose 5-phosphate <=> D-Ribulose 5-phosphate (R01056, EC 5.3.1.6). Catalysed by ribose 5-phosphate isomerase A: PGSY75_0514600.
13. From the product of step 11: D-Xylulose 5-phosphate => D-Ribulose 5-phosphate. D-Ribulose 5-phosphate <=> D-Xylulose 5-phosphate (R01529, EC 5.1.3.1). Catalysed by ribulose-phosphate 3-epimerase: PGSY75_1219900.
14. D-Ribulose 5-phosphate => D-Ribulose 1,5-bisphosphate. Reaction R01523.

C4-dicarboxylic acid cycle, phosphoenolpyruvate carboxykinase type (module M00170, partly present):
1. Phosphoenolpyruvate => Oxaloacetate. Orthophosphate + Oxaloacetate <=> H2O + Phosphoenolpyruvate + CO2 (R00345, EC 4.1.1.31). Catalysed by phosphoenolpyruvate carboxylase: PGSY75_1426700.
2. Oxaloacetate <=> L-Aspartate. L-Aspartate + 2-Oxoglutarate <=> Oxaloacetate + L-Glutamate (R00355, EC 2.6.1.1). Catalysed by aspartate aminotransferase, mitochondrial: PGSY75_0204500.
3. L-Aspartate <=> Oxaloacetate. Reaction R00355 (PGSY75_0204500), as in step 2 of module M00170.
4. Oxaloacetate => Phosphoenolpyruvate. ATP + Oxaloacetate <=> ADP + Phosphoenolpyruvate + CO2 (R00341, EC 4.1.1.49). Catalysed by phosphoenolpyruvate carboxykinase (ATP): PGSY75_1342800.
